A KEGG organism pathway
Organism: Spiribacter sp. 2438 (Prokaryotes > Bacteria > other Gammaproteobacteria > Spiribacter)
Derived from the reference map by orthology, which does not show that the pathway is active here.

Genes:
* GJ672_09160: hypothetical protein [K02851; EC 2.7.8.33, 2.7.8.35]
* pgaC (GJ672_06290): poly-beta-1,6 N-acetyl-D-glucosamine synthase [K11936; EC 2.4.1.-]
* pgaD (GJ672_06295): poly-beta-1,6-N-acetyl-D-glucosamine biosynthesis protein PgaD [K11937]
* cysE (GJ672_02935): serine O-acetyltransferase [K00640; EC 2.3.1.30]
* GJ672_01065: acyltransferase family protein [K13663; EC 2.3.1.-]

This pathway is Exopolysaccharide biosynthesis - Spiribacter sp. 2438.
KEGG pathway spiz00543
Class: Metabolism > Glycan biosynthesis and metabolism

Extracellular polysaccharides or exopolysaccharides (EPS) are diverse macromolecules synthesized by microorganisms and secreted into the surrounding environment. Major parts of biofilms for bacterial communities are formed by exopolysaccharides, such as colonic acid, alginate, Psl polysaccharide, poly-N-acetyl-glucosamine and vibrio polysaccharide. Other examples of EPSs include amylovoran and stewartan in plant-pathogenic bacteria, as well as industrially used xanthan.
